Organism: Hapsidospora chrysogenum ATCC 11550. Proteins placed by automatic annotation (unreviewed entries).

Other members. Genes: ACRE_027680 (A0A086TAK9)

Pathway: L-alanine degradation via transaminase pathway (amino-acid degradation) in Hapsidospora chrysogenum ATCC 11550.
